D-gluconate degradation in Rhodotorula graminis WP1

Class: Carbohydrate acid metabolism. Proteins placed by automatic annotation (unreviewed entries).

Member: gluconokinase (EC 2.7.1.12). Genes: RHOBADRAFT_33239 (A0A194SDL7)
  D-gluconate + ATP = 6-phospho-D-gluconate + ADP + H(+) [RHEA:19433]
